Two-component system - Roseomonas gilardii
KEGG pathway rgi02020
Organism: Roseomonas gilardii (Prokaryotes > Bacteria > Alphaproteobacteria > Roseomonas)
The steps and any description are KEGG's general ones. This genome's genes are matched to them by orthology.
Class: Environmental Information Processing > Signal transduction

## Interactions and regulation (reference wiring, genes placed by orthology)
Key: -> activation, -| inhibition, => induced expression, =| repressed expression, --- binding, -+- dissociation, ..> indirect effect, -/- lost interaction, ... state change.
Orthophosphate is linked to RGI145_17430 [phoR] (relation type not given)
RGI145_17430 [phoR] -> RGI145_14270 [phoB] (phosphorylation)
RGI145_14270 [phoB] => RGI145_16510 [ALP]
Potassium cation is linked to RGI145_14120 [envZ] (relation type not given)
RGI145_14120 [envZ] -> RGI145_14095 [ompR] (phosphorylation)
Potassium cation -> RGI145_22020 [kdpD]
RGI145_22020 [kdpD] -> RGI145_22025 [kdpE] (phosphorylation)
RGI145_22025 [kdpE] => RGI145_22005 [kdpA]

## Genes
RGI145_17430: two-component sensor histidine kinase [K07636; EC 2.7.13.3]
RGI145_14270: phosphate regulon transcriptional regulatory protein PhoB [K07657]
RGI145_16510: alkaline phosphatase [K01077; EC 3.1.3.1]
RGI145_14245: phosphate ABC transporter substrate-binding protein PstS [K02040]
RGI145_14120: two-component sensor histidine kinase [K07638; EC 2.7.13.3]
RGI145_14095: DNA-binding response regulator [K07659]
RGI145_11525: endopeptidase [K04771; EC 3.4.21.107]
RGI145_12795: serine protease [K04771; EC 3.4.21.107]
RGI145_16235: hypothetical protein [K04771; EC 3.4.21.107]
RGI145_02680: hypothetical protein [K07799]
RGI145_16140: efflux transporter periplasmic adaptor subunit [K07799]
RGI145_02685: acriflavine resistance protein
RGI145_16145: acriflavine resistance protein
RGI145_02690: acriflavine resistance protein
RGI145_04405: hypothetical protein [K02406]
RGI145_18925: flagellar motor stator protein MotA [K02556]
RGI145_22020: hypothetical protein [K07646; EC 2.7.13.3]
RGI145_22025: DNA-binding response regulator [K07667]
RGI145_22005: potassium-transporting ATPase subunit KdpA [K01546]
RGI145_22000: K+-transporting ATPase subunit
RGI145_21995: K+-transporting ATPase subunit
